Organism: Hondaea fermentalgiana. Proteins placed by automatic annotation (unreviewed entries).

Sub-pathway: alpha-D-mannose 1-phosphate from D-fructose 6-phosphate
Step 1 of 2: mannose-6-phosphate isomerase (EC 5.3.1.8). Genes: FCC1311_089452 (A0A2R5GPC1)
  D-mannose 6-phosphate = D-fructose 6-phosphate [RHEA:12356]
Step 2 of 2: phosphomannomutase (EC 5.4.2.8). Genes: FCC1311_075871 (A0A2R5GMF9)
  alpha-D-mannose 1-phosphate = D-mannose 6-phosphate [RHEA:11140]

Pathway: GDP-alpha-D-mannose biosynthesis (nucleotide-sugar biosynthesis) in Hondaea fermentalgiana.
